Tricarboxylic acid cycle in Marinomonas polaris DSM 16579

Class: Carbohydrate metabolism. Proteins placed by automatic annotation (unreviewed entries).

Sub-pathway: succinate from succinyl-CoA (ligase route)
Step 1 of 1: succinate--CoA ligase (ADP-forming) (EC 6.2.1.5); succinate--CoA ligase (GDP-forming) (EC 6.2.1.4). Genes: sucD (SAMN02745753_02449, A0A1M5DN25), sucC (SAMN02745753_02448, A0A1M5DNH7)
  succinate + ATP + CoA = succinyl-CoA + ADP + phosphate [RHEA:17661]
  GTP + succinate + CoA = succinyl-CoA + GDP + phosphate [RHEA:22120]

Sub-pathway: fumarate from succinate (eukaryal route)
Step 1 of 1: succinate dehydrogenase (EC 1.3.5.1). Genes: SAMN02745753_02443 (A0A1M5DMQ9)
  a quinone + succinate = fumarate + a quinol [RHEA:40523]

Sub-pathway: (S)-malate from fumarate
Step 1 of 1: fumarate hydratase (EC 4.2.1.2). Genes: fumC (SAMN02745753_03191, A0A1M5GSA0)
  (S)-malate = fumarate + H2O [RHEA:12460]

Sub-pathway: oxaloacetate from (S)-malate (quinone route)
Step 1 of 1: malate dehydrogenase (quinone) (EC 1.1.5.4). Genes: mqo (SAMN02745753_04607, A0A1M5N8N5)
  (S)-malate + a quinone = a quinol + oxaloacetate [RHEA:46012]

Sub-pathway: isocitrate from oxaloacetate
Step 1 of 2: citrate synthase (unknown stereospecificity) (EC 2.3.3.16); citrate (Si)-synthase (EC 2.3.3.1). Genes: SAMN02745753_02440 (A0A1M5DM95)
  oxaloacetate + acetyl-CoA + H2O = citrate + CoA + H(+) [RHEA:16845]
Step 1 of 2: citrate synthase (unknown stereospecificity) (EC 2.3.3.16); citrate (Si)-synthase (EC 2.3.3.1); 2-methylcitrate synthase (EC 2.3.3.5). Genes: SAMN02745753_02863 (A0A1M5FJ40)
  oxaloacetate + acetyl-CoA + H2O = citrate + CoA + H(+) [RHEA:16845]
  propanoyl-CoA + oxaloacetate + H2O = (2S,3S)-2-methylcitrate + CoA + H(+) [RHEA:23780]
Step 2 of 2: aconitate hydratase (EC 4.2.1.3). Genes: SAMN02745753_03407 (A0A1M5HPZ6)
  citrate = D-threo-isocitrate [RHEA:10336]

Not placed at a step:
Other members. Genes: SAMN02745753_02442 (A0A1M5DMA5)
